# Solute transport > channels > CorA family

Organism: Secale cereale
Source: MapMan bin assignment (PLAZA 5.0)

Solute transport > channels > CorA family > metal cation transporter (MRS/MGT) (10):
- GWHGASIY002543
- GWHGASIY003112
- GWHGASIY009572
- GWHGASIY016826
- GWHGASIY016827
- GWHGASIY017141
- GWHGASIY018167
- GWHGASIY018189
- GWHGASIY028244
- GWHGASIY035771

Solute transport > channels > CorA family > metal cation transporter (CorA) (3):
- GWHGASIY015099
- GWHGASIY015444
- GWHGASIY039463

Identifier: 24.3.3
Parent bin: Solute transport > channels
Child terms with annotated genes: Solute transport > channels > CorA family > metal cation transporter (MRS/MGT) (10); Solute transport > channels > CorA family > metal cation transporter (CorA) (3)
